Sulfolobus islandicus Y.N.15.51

Carbohydrate-active enzymes of this genome, by CAZy family (locus or protein name [GenBank protein]).
Taxonomy ID: 419942
Lineage: cellular organisms; Archaea; Crenarchaeota; Thermoprotei; Sulfolobales; Sulfolobaceae; Sulfolobus; Sulfolobus islandicus
Glycoside Hydrolases (GH) in 27 proteins; GlycosylTransferases (GT) in 39 proteins; Carbohydrate Esterases (CE) in 1 proteins; Carbohydrate-Binding Modules (CBM) in 2 proteins

GH1 (1): YN1551_0427 [ACP47593.1]
GH2 (1): YN1551_0450 [ACP47611.1]
GH3 (1): YN1551_0446 [ACP47608.1]
GH5 (1): YN1551_0410 [ACP47578.1]
GH12 (2): YN1551_2496 [ACP49447.1]; YN1551_2718 [ACP49627.1]
GH13 (1): YN1551_2618 [ACP49545.1]
GH15 (5): YN1551_0142 [ACP47335.1]; YN1551_0155 [ACP47349.1]; YN1551_1629 [ACP48715.1]; YN1551_1804 [ACP48873.1]; YN1551_2869 [ACP49771.1]
GH29 (1): YN1551_0471 [ACP47627.1]
GH31 (2): YN1551_0429 [ACP47595.1]; YN1551_0466 [ACP47624.1]
GH36 (1): YN1551_0536 [ACP47682.1]
GH38 (1): YN1551_0409 [ACP47577.1]
GH57 (2): YN1551_1627 [ACP48714.1]; YN1551_1809 [ACP48878.1]
GH78 (1): YN1551_0432 [ACP47597.1]
GH88 (2): YN1551_2041 [ACP49076.1]; YN1551_2092 [ACP49118.1]
GH116 (3): YN1551_0454 [ACP47613.1]; YN1551_2495 [ACP49446.1]; YN1551_3001 [ACP49888.1]
GT2 (17): YN1551_0406 [ACP47574.1]; YN1551_0663 [ACP47792.1]; YN1551_0673 [ACP47802.1]; YN1551_0781 [ACP47906.1]; YN1551_2302 [ACP49284.1]; YN1551_2304 [ACP49286.1]; YN1551_2306 [ACP49288.1]; YN1551_2308 [ACP49290.1]; YN1551_2309 [ACP49291.1]; YN1551_2315 [ACP49296.1]; YN1551_2321 [ACP49301.1]; YN1551_2330 [ACP49308.1]; YN1551_2336 [ACP49314.1]; YN1551_2390 [ACP49359.1]; YN1551_2411 [ACP49379.1]; YN1551_2500 [ACP49452.1]; YN1551_2788 [ACP49692.1]
GT4 (19): YN1551_0156 [ACP47350.1]; YN1551_0176 [ACP47370.1]; YN1551_0392 [ACP47561.1]; YN1551_1092 [ACP48199.1]; YN1551_1375 [ACP48469.1]; YN1551_2301 [ACP49283.1]; YN1551_2303 [ACP49285.1]; YN1551_2305 [ACP49287.1]; YN1551_2310 [ACP49292.1]; YN1551_2311 [ACP49293.1]; YN1551_2313 [ACP49295.1]; YN1551_2320 [ACP49300.1]; YN1551_2322 [ACP49302.1]; YN1551_2335 [ACP49313.1]; YN1551_2376 [ACP49347.1]; YN1551_2391 [ACP49360.1]; YN1551_2395 [ACP49364.1]; YN1551_2549 [ACP49492.1]; YN1551_3067 [ACP49953.1]
GT5 (1): YN1551_1626 [ACP48713.1]
GT21 (1): YN1551_0026 [ACP47225.1]
GT66 (1): YN1551_1688 [ACP48770.1]
CE9 (1): YN1551_3002 [ACP49889.1]
CBM48+GH13 (2): YN1551_2616 [ACP49543.1]; YN1551_2617 [ACP49544.1]